A KEGG organism pathway
Organism: Granulibacter bethesdensis NIH3.1 (Prokaryotes > Bacteria > Alphaproteobacteria > Granulibacter)
Genes are placed on KEGG's reference pathway by orthology. The organism may not use every step.

Reaction sequence 1
Step 1: Pimeloyl-[acyl-carrier protein] => 8-Amino-7-oxononanoate. Pimeloyl-[acyl-carrier protein] + L-Alanine <=> 8-Amino-7-oxononanoate + Acyl-carrier protein + CO2 (R10124, EC 2.3.1.47). Catalysed by 8-amino-7-oxononanoate synthase: GbCGDNIH3_0498.
Step 2: New starting compound: Pimeloyl-CoA => 8-Amino-7-oxononanoate. Pimeloyl-CoA + L-Alanine <=> 8-Amino-7-oxononanoate + CoA + CO2 (R03210, EC 2.3.1.47). Catalysed by 8-amino-7-oxononanoate synthase: GbCGDNIH3_0498.
Step 3: 8-Amino-7-oxononanoate => 7,8-Diaminononanoate. S-Adenosyl-L-methionine + 8-Amino-7-oxononanoate <=> S-Adenosyl-4-methylthio-2-oxobutanoate + 7,8-Diaminononanoate (R03231, EC 2.6.1.62). Catalysed by adenosylmethionine---8-amino-7-oxononanoate aminotransferase: GbCGDNIH3_0500.
Step 4: 7,8-Diaminononanoate => Dethiobiotin. ATP + 7,8-Diaminononanoate + CO2 <=> ADP + Orthophosphate + Dethiobiotin (R03182, EC 6.3.3.3). Catalysed by dethiobiotin synthetase: GbCGDNIH3_0496.
Step 5: Dethiobiotin => Biotin. Dethiobiotin + Sulfur donor + 2 S-Adenosyl-L-methionine + 2 e- + 2 H+ <=> Biotin + 2 L-Methionine + 2 5'-Deoxyadenosine (R01078, EC 2.8.1.6). Catalysed by biotin synthase: GbCGDNIH3_0499.

Reaction sequence 2 (genes listed for only part of it)
Step 1: Malonyl-[acyl-carrier protein] => Malonyl-[acp] methyl ester. Reaction R09543. No gene is listed for this step.
Step 2: Malonyl-[acp] methyl ester => 3-Ketoglutaryl-[acp] methyl ester. Malonyl-[acp] methyl ester + Malonyl-[acyl-carrier protein] <=> 3-Ketoglutaryl-[acp] methyl ester + CO2 + Acyl-carrier protein (R10115, EC 2.3.1.179, 2.3.1.41). Catalysed by 3-oxoacyl-[acyl-carrier-protein] synthase I: GbCGDNIH3_0031; 3-oxoacyl-[acyl-carrier-protein] synthase II: GbCGDNIH3_2208.
Step 3: 3-Ketoglutaryl-[acp] methyl ester => 3-Hydroxyglutaryl-[acp] methyl ester. 3-Ketoglutaryl-[acp] methyl ester + NADPH + H+ <=> 3-Hydroxyglutaryl-[acp] methyl ester + NADP+ (R10116, EC 1.1.1.100). Catalysed by 3-oxoacyl-[acyl-carrier protein] reductase: GbCGDNIH3_0057, GbCGDNIH3_2211.
Step 4: 3-Hydroxyglutaryl-[acp] methyl ester => Enoylglutaryl-[acp] methyl ester. 3-Hydroxyglutaryl-[acp] methyl ester <=> Enoylglutaryl-[acp] methyl ester + H2O (R10117, EC 4.2.1.59). Catalysed by 3-hydroxyacyl-[acyl-carrier-protein] dehydratase: GbCGDNIH3_0943.
Step 5: Enoylglutaryl-[acp] methyl ester => Glutaryl-[acp] methyl ester. Enoylglutaryl-[acp] methyl ester + NADPH + H+ <=> Glutaryl-[acp] methyl ester + NADP+ (R10118, EC 1.3.1.10). Catalysed by enoyl-[acyl-carrier protein] reductase I: GbCGDNIH3_0225.
Step 6: Glutaryl-[acp] methyl ester => 3-Ketopimeloyl-[acp] methyl ester. Glutaryl-[acp] methyl ester + Malonyl-[acyl-carrier protein] <=> 3-Ketopimeloyl-[acp] methyl ester + CO2 + Acyl-carrier protein (R10119, EC 2.3.1.179, 2.3.1.41). Catalysed by 3-oxoacyl-[acyl-carrier-protein] synthase I: GbCGDNIH3_0031; 3-oxoacyl-[acyl-carrier-protein] synthase II: GbCGDNIH3_2208.
Step 7: 3-Ketopimeloyl-[acp] methyl ester => 3-Hydroxypimeloyl-[acp] methyl ester. 3-Ketopimeloyl-[acp] methyl ester + NADPH + H+ <=> 3-Hydroxypimeloyl-[acp] methyl ester + NADP+ (R10120, EC 1.1.1.100). Catalysed by 3-oxoacyl-[acyl-carrier protein] reductase: GbCGDNIH3_0057, GbCGDNIH3_2211.
Step 8: 3-Hydroxypimeloyl-[acp] methyl ester => Enoylpimeloyl-[acp] methyl ester. 3-Hydroxypimeloyl-[acp] methyl ester <=> Enoylpimeloyl-[acp] methyl ester + H2O (R10121, EC 4.2.1.59). Catalysed by 3-hydroxyacyl-[acyl-carrier-protein] dehydratase: GbCGDNIH3_0943.
Step 9: Enoylpimeloyl-[acp] methyl ester => Pimeloyl-[acyl-carrier protein] methyl ester. Enoylpimeloyl-[acp] methyl ester + NADPH + H+ <=> Pimeloyl-[acyl-carrier protein] methyl ester + NADP+ (R10122, EC 1.3.1.10). Catalysed by enoyl-[acyl-carrier protein] reductase I: GbCGDNIH3_0225.
Step 10: Pimeloyl-[acyl-carrier protein] methyl ester => Pimeloyl-[acyl-carrier protein]. Reaction R09725. No gene is listed for this step.

Further reactions
  8-Amino-7-(carboxyamino)nonanoate => Dethiobiotin. 8-Amino-7-(carboxyamino)nonanoate + ATP <=> Dethiobiotin + ADP + Orthophosphate (R12934, EC 6.3.3.3). Catalysed by dethiobiotin synthetase: GbCGDNIH3_0496.
  Biotin => Biotinyl-5'-AMP. ATP + Biotin <=> Diphosphate + Biotinyl-5'-AMP (R01074, EC 6.3.4.15). Catalysed by BirA family transcriptional regulator, biotin operon repressor / biotin---[acetyl-CoA-carboxylase] ligase: GbCGDNIH3_1288.
  Biotinyl-5'-AMP => Holo-[carboxylase]. Biotinyl-5'-AMP + Apo-[carboxylase] <=> AMP + Holo-[carboxylase] (R05145, EC 6.3.4.15). Catalysed by BirA family transcriptional regulator, biotin operon repressor / biotin---[acetyl-CoA-carboxylase] ligase: GbCGDNIH3_1288.

Name of this pathway: Biotin metabolism - Granulibacter bethesdensis NIH3.1
KEGG pathway gbc00780
Class: Metabolism > Metabolism of cofactors and vitamins

Biotin (vitamin H or vitamin B7) is the essential cofactor of biotin-dependent carboxylases, such as pyruvate carboxylase and acetyl-CoA carboxylase. Mammals cannot synthesize biotin, while in bacteria, fungi, and plants it is synthesized from pimelate thioester through different pathways. In E. coli and many organisms, pimelate thioester is derived from malonyl-ACP. The pathway starts with the methylation to malonyl-ACP methyl ester, followed by the fatty acid chain elongation cycle to form pimeloyl-ACP methyl ester, which is then demethylated to form pimeloyl-ACP. Pimeloyl-ACP is converted to biotin through the final four steps in the biotin bicyclic ring assembly, which are conserved among biotin-producing organisms. In B. subtilis, biotin is derived from pimeloyl-ACP formed by oxidative cleavage of long-chain acyl-ACPs. Some bacteria synthesize biotin from pimeloyl-CoA derived from pimelate. Biotin is covalently attached to biotin-dependent carboxylase by biotin protein ligase, also known as holocarboxylase synthase in mammals, to form an active holocarboxylase. After degradation of the biotinylated carboxylase into biocytin, it is further degraded by biotinidase to release free biotin, which is recycled in holocarboxylase synthesis. Biotin is catabolized by beta-oxidation of the valeric acid side chain or oxidation of sulfur in the heterocyclic ring.

Modules complete in this genome
  Biotin biosynthesis, pimeloyl-ACP/CoA => biotin (M00123)
